Peptidyl-diphthamide biosynthesis in Cladophialophora yegresii CBS 114405

Class: Protein modification. Proteins placed by automatic annotation (unreviewed entries).

Member: 2-(3-amino-3-carboxypropyl)histidine synthase (EC 2.5.1.108). Genes: A1O7_09409 (W9VEM5)
  L-histidyl-[translation elongation factor 2] + S-adenosyl-L-methionine = 2-[(3S)-amino-3-carboxypropyl]-L-histidyl-[translation elongation factor 2] + S-methyl-5'-thioadenosine + H(+) [RHEA:36783]
Member: diphthine methyl ester synthase (EC 2.1.1.314). Genes: A1O7_07691 (W9WFQ5)
  2-[(3S)-amino-3-carboxypropyl]-L-histidyl-[translation elongation factor 2] + 4 S-adenosyl-L-methionine = diphthine methyl ester-[translation elongation factor 2] + 4 S-adenosyl-L-homocysteine + 3 H(+) [RHEA:42652]
Member. Genes: A1O7_06857 (W9VLX6)
  2 [3Fe-4S](0)-[protein] + 2 Fe(2+)-[Dph3] + NADH = 2 [4Fe-4S](1+)-[protein] + 2 [Dph3] + NAD(+) + H(+) [RHEA:71239]
  [3Fe-4S](1+)-[protein] + Fe(2+)-[Dph3] = [3Fe-4S](0)-[protein] + Fe(3+)-[Dph3] [RHEA:71235]
Other members. Genes: A1O7_01711 (W9WK68), A1O7_01722 (W9WLB8)
